Organism: Cupriavidus gilardii J11. Proteins placed by automatic annotation (unreviewed entries).

Sub-pathway: (S)-allantoin from urate
Step 3 of 3: 2-oxo-4-hydroxy-4-carboxy-5-ureidoimidazoline decarboxylase (EC 4.1.1.97). Genes: L602_000700000250 (A0A562B2D8)
  5-hydroxy-2-oxo-4-ureido-2,5-dihydro-1H-imidazole-5-carboxylate + H(+) = (S)-allantoin + CO2 [RHEA:26301]

Pathway: urate degradation (purine metabolism) in Cupriavidus gilardii J11.
